# Starch and sucrose metabolism - Campylobacter lari RM2100
KEGG pathway cla00500
Organism: Campylobacter lari RM2100 (Prokaryotes > Bacteria > Campylobacterota > Campylobacter)
The steps and any description are KEGG's general ones. This genome's genes are matched to them by orthology.
Class: Metabolism > Carbohydrate metabolism

## Reactions
D-Glucose 1-phosphate => UDP-glucose. UTP + D-Glucose 1-phosphate <=> Diphosphate + UDP-glucose (R00289, EC 2.7.7.9). Catalysed by UTP--glucose-1-phosphate uridylyltransferase: galU (CLA_0250).
D-Glucose 1-phosphate <=> D-Glucose 6-phosphate (R08639, EC 5.4.2.2). Catalysed by phosphomannomutase / phosphoglucomutase: CLA_0256.
D-Glucose 6-phosphate <=> D-Fructose 6-phosphate (R00771, EC 5.3.1.9). Catalysed by glucose-6-phosphate isomerase: pgi (CLA_0249).
